Organism: Thermoactinomyces intermedius. Proteins placed by automatic annotation (unreviewed entries).

Sub-pathway: dUMP from dCTP (dUTP route)
Step 1 of 2: dCTP deaminase (EC 3.5.4.13). Genes: dcd (I8U20_01425, A0A8I1DEP9)
  dCTP + H2O + H(+) = dUTP + NH4(+) [RHEA:22680]
Step 2 of 2: dUTP diphosphatase (EC 3.6.1.23). Genes: dut (I8U20_01765, A0A8I1A3Y2), dut (I8U20_13795, A0A8I1AI37)
  dUTP + H2O = dUMP + diphosphate + H(+) [RHEA:10248]

Pathway: dUMP biosynthesis (pyrimidine metabolism) in Thermoactinomyces intermedius.
